Oxidoreductases: acting on a sulfur group of donors (EC 1.8) in the metabolic network seed_Seed269799_3 of Geobacter metallireducens (strain ATCC 53774 / DSM 7210 / GS-15)

- Dihydrolipoamide:NAD+ oxidoreductase (rxn01241): (R)-lipoamide + NADH + H(+) <=> (R)-dihydrolipoamide + NAD(+) [cytoplasm]. Genes: peg.2159 or peg.2742. EC 1.8.1.4
- hydrogen-sulfide:NADP+ oxidoreductase (rxn00623): 3 NADPH + 4 H(+) + sulfite => hydrogen sulfide + 3 NADP(+) + 3 H2O [cytoplasm]. EC 1.8.1.2
- Coenzyme B:coenzyme M:methanophenazine oxidoreductase (rxn03126): coenzyme M-coenzyme B heterodisulfide + dihydromethanophenazine => methanophenazine + coenzyme M + coenzyme B [cytoplasm]. Genes: peg.3399 and peg.3400 and peg.3401. EC 1.8.98.1
- dihydrolipoylprotein:NAD+ oxidoreductase (rxn06493): NADH + Lipoylprotein <=> NAD(+) + Dihydrolipolprotein [cytoplasm]. Genes: peg.1060 or peg.2159 or (peg.2385 and peg.2386 and peg.2387) or peg.2742. EC 1.8.1.4
- adenosine 3',5'-bisphosphate,sulfite:oxidized-thioredoxin oxidoreductase (3'-phosphoadenosine-5'-phosphosulfate -forming) (rxn05239): 3'-phosphoadenylyl sulfate + Thioredoxin => adenosine 3',5'-bisphosphate + sulfite + trdox [cytoplasm]. Genes: peg.3028. EC 1.8.4.8
- NADPH:oxidized-thioredoxin oxidoreductase (rxn05289): NADP(+) + Thioredoxin <=> NADPH + trdox [cytoplasm]. Genes: peg.2314. EC 1.8.1.9
- AMP,sulfite:thioredoxin-disulfide oxidoreductase(adenosine-5'-phosphosulfate-forming) (rxn05256): adenosine 5'-phosphosulfate + Thioredoxin => AMP + sulfite + trdox [cytoplasm]. Genes: peg.3028. EC 1.8.4.10
- L-methionine:oxidized-thioredoxin S-oxidoreductase (rxn06077): L-methionine S-oxide + Thioredoxin <=> trdox + L-methionine + H2O [cytoplasm]. Genes: peg.253 or peg.298. EC 1.8.4.13, 1.8.4.14
